A KEGG organism pathway
Organism: Aquitalea sp. USM4 (Prokaryotes > Bacteria > Betaproteobacteria > Aquitalea)
Derived from the reference map by orthology, which does not show that the pathway is active here.

## Reactions
* 1D-myo-Inositol 3-phosphate => myo-Inositol. 1D-myo-Inositol 3-phosphate + H2O <=> myo-Inositol + Orthophosphate (R01187, EC 3.1.3.25). Catalysed by myo-inositol-1(or 4)-monophosphatase: DKK66_07810, DKK66_10660.
* Inositol 1-phosphate => myo-Inositol. Inositol 1-phosphate + H2O <=> myo-Inositol + Orthophosphate (R01185, EC 3.1.3.25). Catalysed by myo-inositol-1(or 4)-monophosphatase: DKK66_07810, DKK66_10660.
* myo-Inositol <=> 2,4,6/3,5-Pentahydroxycyclohexanone. myo-Inositol + NAD+ <=> 2,4,6/3,5-Pentahydroxycyclohexanone + NADH + H+ (R01183, EC 1.1.1.18). Catalysed by myo-inositol 2-dehydrogenase / D-chiro-inositol 1-dehydrogenase: DKK66_02440, iolG (DKK66_02455), DKK66_02460.
* 2,4,6/3,5-Pentahydroxycyclohexanone <=> 3D-3,5/4-Trihydroxycyclohexane-1,2-dione. 2,4,6/3,5-Pentahydroxycyclohexanone <=> 3D-3,5/4-Trihydroxycyclohexane-1,2-dione + H2O (R02782, EC 4.2.1.44). Catalysed by inosose dehydratase: iolE (DKK66_02380), iolE (DKK66_02415).
* 3D-3,5/4-Trihydroxycyclohexane-1,2-dione => 5-Deoxy-D-glucuronate. 3D-3,5/4-Trihydroxycyclohexane-1,2-dione + H2O <=> 5-Deoxy-D-glucuronate (R08603, EC 3.7.1.22). Catalysed by 3D-(3,5/4)-trihydroxycyclohexane-1,2-dione acylhydrolase (decyclizing): iolD (DKK66_02420).
* 5-Deoxy-D-glucuronate <=> 2-Deoxy-5-keto-D-gluconic acid (R08503, EC 5.3.1.30). Catalysed by 5-deoxy-glucuronate isomerase: iolB (DKK66_02375).
* 2-Deoxy-5-keto-D-gluconic acid => 2-Deoxy-5-keto-D-gluconic acid 6-phosphate. 2-Deoxy-5-keto-D-gluconic acid + ATP <=> 2-Deoxy-5-keto-D-gluconic acid 6-phosphate + ADP (R05661, EC 2.7.1.92). Catalysed by 5-dehydro-2-deoxygluconokinase: iolC (DKK66_02385).
* 3-Oxopropanoate => Acetyl-CoA. 3-Oxopropanoate + CoA + NAD+ <=> Acetyl-CoA + CO2 + NADH + H+ (R00705, EC 1.2.1.18, 1.2.1.27). Catalysed by malonate-semialdehyde dehydrogenase (acetylating) / methylmalonate-semialdehyde dehydrogenase: mmsA (DKK66_02370), mmsA (DKK66_13920), mmsA (DKK66_14750).
* 3-Oxopropanoate => Acetyl-CoA. 3-Oxopropanoate + CoA + NADP+ <=> Acetyl-CoA + CO2 + NADPH + H+ (R00706, EC 1.2.1.18). Catalysed by malonate-semialdehyde dehydrogenase (acetylating) / methylmalonate-semialdehyde dehydrogenase: mmsA.
* Glycerone phosphate => D-Glyceraldehyde 3-phosphate. D-Glyceraldehyde 3-phosphate <=> Glycerone phosphate (R01015, EC 5.3.1.1). Catalysed by triosephosphate isomerase (TIM): DKK66_04555.
* myo-Inositol 4-phosphate => myo-Inositol. myo-Inositol 4-phosphate + H2O <=> myo-Inositol + Orthophosphate (R01186, EC 3.1.3.25). Catalysed by myo-inositol-1(or 4)-monophosphatase: DKK66_07810, DKK66_10660.
* 1D-chiro-Inositol <=> 1-Keto-D-chiro-inositol. 1D-chiro-Inositol + NAD+ <=> 1-Keto-D-chiro-inositol + NADH + H+ (R09951, EC 1.1.1.369). Catalysed by myo-inositol 2-dehydrogenase / D-chiro-inositol 1-dehydrogenase: DKK66_02440, iolG, DKK66_02460.
* 1-Keto-D-chiro-inositol <=> 2,4,6/3,5-Pentahydroxycyclohexanone (R09952, EC 5.3.99.11). Catalysed by 2-keto-myo-inositol isomerase: DKK66_02435.

## Compounds on the reference map, across all species
Acetyl-CoA; D-Glucose 6-phosphate; Glycerone phosphate; D-Glyceraldehyde 3-phosphate; myo-Inositol; D-Glucuronate; 3-Oxopropanoate; D-Tagaturonate; 1,2-Diacyl-sn-glycerol; 2,4,6/3,5-Pentahydroxycyclohexanone; Inositol 1-phosphate; 1-Phosphatidyl-D-myo-inositol; Phytic acid; 1D-myo-Inositol 1,4-bisphosphate; 1D-myo-Inositol 1,3,4-trisphosphate; D-myo-Inositol 1,4,5-trisphosphate; 1D-myo-Inositol 1,3,4,5-tetrakisphosphate; 1-Phosphatidyl-1D-myo-inositol 4-phosphate; 1D-myo-Inositol 1,3,4,5,6-pentakisphosphate; myo-Inositol 4-phosphate; D-Bornesitol; L-Bornesitol; 1D-myo-Inositol 3-phosphate; D-myo-Inositol 1,3-bisphosphate; D-myo-Inositol 3,4-bisphosphate; 3D-3,5/4-Trihydroxycyclohexane-1,2-dione; 1D-myo-Inositol 1,3,4,6-tetrakisphosphate; 1D-myo-Inositol 3,4,5,6-tetrakisphosphate; 1-Phosphatidyl-1D-myo-inositol 3-phosphate; D-myo-Inositol 1,2,4,5,6-pentakisphosphate; Inositol 1,2,3,5,6-pentakisphosphate; 1-Phosphatidyl-D-myo-inositol 4,5-bisphosphate; Phosphatidylinositol-3,4,5-trisphosphate; scyllo-Inositol; 2-Deoxy-5-keto-D-gluconic acid; 2-Deoxy-5-keto-D-gluconic acid 6-phosphate; 1-Phosphatidyl-1D-myo-inositol 3,4-bisphosphate; 1D-myo-Inositol 1,4,5,6-tetrakisphosphate; 1-Phosphatidyl-1D-myo-inositol 3,5-bisphosphate; 1-Phosphatidyl-1D-myo-inositol 5-phosphate; 5-Deoxy-D-glucuronate; CDP-1L-myo-inositol; Bis(1L-myo-inositol)-3,1'-phosphate 1-phosphate; 1D-chiro-Inositol; 1-Keto-D-chiro-inositol; 3-Dehydro-scyllo-inosose; 5-Dehydro-L-gluconate

Name of this pathway: Inositol phosphate metabolism - Aquitalea sp. USM4
KEGG pathway aqs00562
Class: Metabolism > Carbohydrate metabolism

## Related pathways
* Glycolysis / Gluconeogenesis; Citrate cycle (TCA cycle); Pentose and glucuronate interconversions; Glycerophospholipid metabolism
